One subsystem of EMBL GEMs Acetobacter orientalis 21F 2, a genome-scale metabolic model of Acetobacter orientalis 21F 2: 10 reactions and 6 genes.
The model file names no subsystems; reactions are grouped by the subsystem or pathway that their identifiers have in BiGG, VMH, KEGG or MetaCyc, so a group may be only a fragment of its pathway.

1. Murein D,D-endopeptidase (murein4px4px4p) (periplasm)
   H2O + Three disacharide linked murein units (tetrapeptide crosslinked tetrapeptide (A2pm->D-ala) & tetrapeptide corsslinked tetrapeptide (A2pm->D-ala)) (middle of chain) => Three disacharide linked murein units (tetrapeptide crosslinked tetrapeptide (A2pm->D-ala), one uncrosslinked tetrapaptide) (middle of chain)  (periplasm)

2. Murein lytic transglycosylase (murein4px4p4p) (periplasm)
   Three disacharide linked murein units (tetrapeptide crosslinked tetrapeptide (A2pm->D-ala), one uncrosslinked tetrapaptide) (middle of chain) => N-Acetyl-D-glucosamine(anhydrous)N-Acetylmuramyl-tetrapeptide + Two disacharide linked murein units, tetrapeptide corsslinked tetrapeptide (A2pm->D-ala) (middle of chain)  (periplasm)
   Genes: WP_048840658.1 or WP_048841719.1 or WP_048841784.1 or WP_084594369.1

3. N-Acetyl-D-glucosamine(anhydrous)N-Acetylmuramyl-tetrapeptide amidase (periplasm)
   N-Acetyl-D-glucosamine(anhydrous)N-Acetylmuramyl-tetrapeptide + H2O => L-alanine-D-glutamate-meso-2,6-diaminoheptanedioate-D-alanine + N-Acetyl-D-glucosamine(anhydrous)N-Acetylmuramic acid  (periplasm)
   Genes: WP_084594520.1

4. Tetrapeptide L,D-carboxypeptidase (periplasm)
   L-alanine-D-glutamate-meso-2,6-diaminoheptanedioate-D-alanine + H2O => L-alanine-D-glutamate-meso-2,6-diaminoheptanedioate + D-Alanine  (periplasm)

5. Murein D,D-endopeptidase (murein4px4p) (periplasm)
   H2O + Two disacharide linked murein units, tetrapeptide corsslinked tetrapeptide (A2pm->D-ala) (middle of chain) => Two linked disacharide tetrapeptide murein units (uncrosslinked, middle of chain)  (periplasm)

6. Murein lytic transglycosylase (murein4p4p) (periplasm)
   Two linked disacharide tetrapeptide murein units (uncrosslinked, middle of chain) => 2 N-Acetyl-D-glucosamine(anhydrous)N-Acetylmuramyl-tetrapeptide  (periplasm)
   Genes: WP_048840658.1 or WP_048841719.1 or WP_048841784.1 or WP_084594369.1

7. Murein L,D-endopeptidase (murein5px3p) (periplasm)
   H2O + Two disacharide linked murein units, pentapeptide corsslinked tripeptide (A2pm->A2pm) (middle of chain) => Two linked disacharide pentapeptide and tripeptide murein units (uncrosslinked, middle of chain)  (periplasm)
   Genes: WP_084594314.1

8. Murein lytic transglycosylase (murein4p3p) (periplasm)
   Two linked disacharide tetrapeptide and tripeptide murein units (uncrosslinked, middle of chain) => N-Acetyl-D-glucosamine(anhydrous)N-Acetylmuramyl-tripeptide + N-Acetyl-D-glucosamine(anhydrous)N-Acetylmuramyl-tetrapeptide  (periplasm)
   Genes: WP_048840658.1 or WP_048841719.1 or WP_048841784.1 or WP_084594369.1

9. N-Acetyl-D-glucosamine(anhydrous)N-Acetylmuramyl-tripeptide amidase (periplasm)
   N-Acetyl-D-glucosamine(anhydrous)N-Acetylmuramyl-tripeptide + H2O => L-alanine-D-glutamate-meso-2,6-diaminoheptanedioate + N-Acetyl-D-glucosamine(anhydrous)N-Acetylmuramic acid  (periplasm)
   Genes: WP_084594520.1

10. Murein lytic transglycosylase (murein3p3p) (periplasm)
   Two linked disacharide tripeptide murein units (uncrosslinked, middle of chain) => 2 N-Acetyl-D-glucosamine(anhydrous)N-Acetylmuramyl-tripeptide  (periplasm)
   Genes: WP_048840658.1 or WP_048841719.1 or WP_048841784.1 or WP_084594369.1

Genes: WP_084594520.1, WP_084594314.1, WP_048840658.1, WP_048841719.1, WP_048841784.1, WP_084594369.1

Subsystem: Murein Recycling